Citrobacter freundii SL151

Carbohydrate-active enzymes of this genome, by CAZy family (locus or protein name [GenBank protein]).
Taxonomy ID: 546
Lineage: cellular organisms; Bacteria; Pseudomonadati; Pseudomonadota; Gammaproteobacteria; Enterobacterales; Enterobacteriaceae; Citrobacter; complex; Citrobacter freundii
Glycoside Hydrolases (GH) in 54 proteins; GlycosylTransferases (GT) in 44 proteins; Carbohydrate Esterases (CE) in 5 proteins; Carbohydrate-Binding Modules (CBM) in 9 proteins

GH1 (4): BFQ28_09125 [AOI29978.1]; BFQ28_05140 [AOI29232.1]; BFQ28_10300 [AOI32809.1]; BFQ28_11640 [AOI30444.1]
GH2 (3): BFQ28_25795 [AOI33254.1]; BFQ28_23255 (LacZ) [AOI32585.1]; BFQ28_08120 [AOI29788.1]
GH3 (2): BFQ28_19425 [AOI31881.1]; BFQ28_13230 [AOI32829.1]
GH4 (2): BFQ28_02585 [AOI28774.1]; BFQ28_18525 [AOI31722.1]
GH13 (5): BFQ28_08725 [AOI29904.1]; BFQ28_16210 [AOI31289.1]; BFQ28_14245 [AOI30932.1]; BFQ28_01800 [AOI28636.1]; BFQ28_05710 [AOI29339.1]
GH18 (1): BFQ28_18725 [AOI31760.1]
GH23 (5): BFQ28_08820 [AOI29921.1]; BFQ28_15470 (EmtA) [AOI31153.1]; BFQ28_11305 [AOI30380.1]; BFQ28_14925 (fragment) [AOI32845.1]; BFQ28_01070 [AOI28501.1]
GH23+CBM50+CBM50 (2): BFQ28_23995 [AOI32723.1]; BFQ28_00010 [AOI32738.1]
GH24 (3): BFQ28_05975 (fragment) [AOI29387.1]; BFQ28_19185 [AOI31840.1]; BFQ28_15285 [AOI32849.1]
GH31 (3): BFQ28_05270 [AOI29254.1]; BFQ28_00940 [AOI28475.1]; BFQ28_04215 [AOI29069.1]
GH32 (1): BFQ28_15605 [AOI31178.1]
GH37 (2): BFQ28_15515 [AOI31161.1]; BFQ28_05990 [AOI29390.1]
GH43 (1): BFQ28_00490 [AOI28387.1]
GH63 (1): BFQ28_08100 [AOI29784.1]
GH65 (1): BFQ28_16245 [AOI31295.1]
GH73 (1): BFQ28_19740 [AOI31936.1]
GH77 (1): BFQ28_06460 [AOI29477.1]
GH88 (1): BFQ28_08470 [AOI29855.1]
GH102 (1): BFQ28_09790 [AOI30099.1]
GH103 (1): BFQ28_10375 [AOI30213.1]
GH105 (1): BFQ28_14575 [AOI30992.1]
GH127 (1): BFQ28_05640 [AOI29326.1]
GH154 (1): BFQ28_08460 [AOI29853.1]
GH186 (2): BFQ28_19900 (MdoG) [AOI31966.1]; BFQ28_16585 (MdoD) [AOI31358.1]
GHnc (4): BFQ28_05050 [AOI29214.1]; BFQ28_24805 [AOI33060.1]; BFQ28_05715 [AOI29340.1]; BFQ28_19655 [AOI31920.1]
GT2 (9): BFQ28_19895 [AOI31965.1]; BFQ28_12665 [AOI30633.1]; BFQ28_09485 [AOI30044.1]; BFQ28_13595 [AOI30808.1]; BFQ28_10705 [AOI30272.1]; BFQ28_13575 [AOI30804.1]; BFQ28_13710 [AOI30830.1]; BFQ28_15410 [AOI31141.1]; BFQ28_05485 [AOI29296.1]
GT2+GT25 (1): BFQ28_23785 [AOI32685.1]
GT4 (6): BFQ28_13650 [AOI30818.1]; BFQ28_13620 [AOI30813.1]; BFQ28_05425 [AOI29284.1]; BFQ28_10715 [AOI30274.1]; BFQ28_05435 [AOI29286.1]; BFQ28_10710 [AOI30273.1]
GT5 (1): BFQ28_06420 [AOI29470.1]
GT8 (2): BFQ28_05445 [AOI29288.1]; BFQ28_05440 [AOI29287.1]
GT9 (3): BFQ28_05460 [AOI29291.1]; BFQ28_05465 [AOI29292.1]; BFQ28_05420 [AOI29283.1]
GT19 (1): BFQ28_00160 [AOI28322.1]
GT20 (1): BFQ28_14480 [AOI30974.1]
GT25 (1): BFQ28_05450 [AOI29289.1]
GT26 (1): BFQ28_04590 [AOI29131.1]
GT28 (1): BFQ28_00590 [AOI28406.1]
GT30 (1): BFQ28_05415 [AOI29282.1]
GT35 (2): BFQ28_06455 [AOI29476.1]; BFQ28_06425 [AOI29471.1]
GT51 (4): BFQ28_06570 [AOI29499.1]; BFQ28_00335 [AOI28357.1]; BFQ28_07480 [AOI29668.1]; BFQ28_11515 [AOI30422.1]
GT56 (1): BFQ28_04600 [AOI29133.1]
GT73 (1): BFQ28_18890 [AOI31787.1]
GT80 (1): BFQ28_23795 [AOI32687.1]
GT83 (1): BFQ28_12650 [AOI30630.1]
GT119 (2): BFQ28_00595 [AOI28407.1]; BFQ28_21795 [AOI32310.1]
GT120 (1): BFQ28_04595 [AOI29132.1]
GT121 (1): BFQ28_05455 [AOI29290.1]
GTnc (1): BFQ28_13585 [AOI30806.1]
CE4+GH153 (1): BFQ28_09480 (PgaB) [AOI30043.1]
CE8 (1): BFQ28_21140 [AOI32912.1]
CE9 (2): BFQ28_07800 [AOI29729.1]; BFQ28_21630 [AOI32286.1]
CE11 (1): BFQ28_00560 [AOI28400.1]
CBM34+GH13 (1): BFQ28_22960 [AOI32532.1]
CBM48+GH13 (2): BFQ28_06410 [AOI29468.1]; BFQ28_06405 [AOI29467.1]
CBM50 (4): BFQ28_10075 (NlpD) [AOI30155.1]; BFQ28_14670 [AOI32839.1]; BFQ28_10565 [AOI30245.1]; BFQ28_09195 [AOI32802.1]